Methane metabolism - Cupriavidus taiwanensis
KEGG pathway cti00680
Organism: Cupriavidus taiwanensis (Prokaryotes > Bacteria > Betaproteobacteria > Cupriavidus)
Derived from the reference map by orthology, which does not show that the pathway is active here.
Class: Metabolism > Energy metabolism

## Serine biosynthesis, glycerate-3P => serine (module M00020, complete in this genome)
1. 3-Phospho-D-glycerate => 3-Phosphonooxypyruvate. 3-Phospho-D-glycerate + NAD+ <=> 3-Phosphonooxypyruvate + NADH + H+ (R01513, EC 1.1.1.95). Catalysed by D-3-phosphoglycerate dehydrogenase / 2-oxoglutarate reductase: serA1 (RALTA_B0655), serA3 (RALTA_A3168), RALTA_B1944.
2. 3-Phosphonooxypyruvate => O-Phospho-L-serine. O-Phospho-L-serine + 2-Oxoglutarate <=> 3-Phosphonooxypyruvate + L-Glutamate (R04173, EC 2.6.1.52). Catalysed by phosphoserine aminotransferase: serC (RALTA_A0772).
3. O-Phospho-L-serine => L-Serine. O-Phospho-L-serine + H2O <=> L-Serine + Orthophosphate (R00582, EC 3.1.3.3). Catalysed by phosphoserine phosphatase: serB (RALTA_A1366).

## Formaldehyde assimilation, serine pathway (module M00346, partly present)
1. Glycine => L-Serine. 5,10-Methylenetetrahydrofolate + Glycine + H2O <=> Tetrahydrofolate + L-Serine (R00945, EC 2.1.2.1). Catalysed by glycine hydroxymethyltransferase: glyA (RALTA_A2322).
2. L-Serine => Hydroxypyruvate. L-Serine + Glyoxylate <=> Hydroxypyruvate + Glycine (R00588, EC 2.6.1.45). Catalysed by alanine-glyoxylate transaminase / serine-glyoxylate transaminase / serine-pyruvate transaminase: RALTA_B0770, Serine-glyoxylate aminotransferase (RALTA_B1073).
3. Hydroxypyruvate => D-Glycerate. Reaction R01388. No gene is listed for this step.
4. D-Glycerate => 2-Phospho-D-glycerate. D-Glycerate + ATP <=> 2-Phospho-D-glycerate + ADP (R08572, EC 2.7.1.165). Catalysed by glycerate 2-kinase: ttuD2 (RALTA_A3055), ttuD2 (RALTA_B0888), ttuD3 (RALTA_A0434).
5. 2-Phospho-D-glycerate <=> Phosphoenolpyruvate. 2-Phospho-D-glycerate <=> Phosphoenolpyruvate + H2O (R00658, EC 4.2.1.11). Catalysed by enolase 1/2/3: eno (RALTA_A1168).
6. Phosphoenolpyruvate => Oxaloacetate. Orthophosphate + Oxaloacetate <=> H2O + Phosphoenolpyruvate + CO2 (R00345, EC 4.1.1.31). Catalysed by phosphoenolpyruvate carboxylase: ppc (RALTA_A2403).
7. Oxaloacetate => (S)-Malate. (S)-Malate + NAD+ <=> Oxaloacetate + NADH + H+ (R00342, EC 1.1.1.37). Catalysed by malate dehydrogenase: mdh (RALTA_A2133).
8. (S)-Malate => L-Malyl-CoA. Reaction R01256. No gene is listed for this step.
9. L-Malyl-CoA => Glyoxylate. Reaction R00473. No gene is listed for this step.
10. Glyoxylate => Glycine. Reaction R00588 (RALTA_B0770, Serine-glyoxylate aminotransferase), as in step 2 of module M00346.

## Formaldehyde assimilation, xylulose monophosphate pathway (module M00344, partly present)
1. Formaldehyde => Glycerone. Reaction R01440. No gene is listed for this step.
2. Glycerone => Glycerone phosphate. Reaction R01011. No gene is listed for this step.
3. Glycerone phosphate <=> D-Fructose 1,6-bisphosphate. D-Fructose 1,6-bisphosphate <=> Glycerone phosphate + D-Glyceraldehyde 3-phosphate (R01068, EC 4.1.2.13). Catalysed by fructose-bisphosphate aldolase, class I: RALTA_B0294; fructose-bisphosphate aldolase, class II: fbaA (RALTA_A0524), cbbA (RALTA_B1690).
4. D-Fructose 1,6-bisphosphate => D-Fructose 6-phosphate. D-Fructose 1,6-bisphosphate + H2O <=> D-Fructose 6-phosphate + Orthophosphate (R00762, EC 3.1.3.11). Catalysed by fructose-1,6-bisphosphatase I / sedoheptulose-1,7-bisphosphatase: cbbF (RALTA_B1696); fructose-1,6-bisphosphatase I: fbp (RALTA_A0983).

## Further reactions
* Acetate <=> Acetyl phosphate. ATP + Acetate <=> ADP + Acetyl phosphate (R00315, EC 2.7.2.1). Catalysed by acetate kinase: RALTA_A1397.
* Acetyl phosphate <=> Acetyl-CoA. Acetyl-CoA + Orthophosphate <=> CoA + Acetyl phosphate (R00230, EC 2.3.1.8). Catalysed by phosphate acetyltransferase: pta (RALTA_B1570), RALTA_A1396.
* Acetate <=> Acetyl-CoA. ATP + Acetate + CoA <=> AMP + Diphosphate + Acetyl-CoA (R00235, EC 6.2.1.1). Catalysed by acetyl-CoA synthetase: acsA (RALTA_A2028), RALTA_B0925, RALTA_A1174.
* (2R)-3-Sulfolactate => 3-Sulfopyruvate. (2R)-3-Sulfolactate + NAD+ <=> 3-Sulfopyruvate + NADH + H+ (R07136, EC 1.1.1.37). Catalysed by malate dehydrogenase: mdh.
* L-Serine => 5,10-Methylenetetrahydromethanopterin. L-Serine + 5,6,7,8-Tetrahydromethanopterin <=> 5,10-Methylenetetrahydromethanopterin + Glycine + H2O (R09099, EC 2.1.2.1). Catalysed by glycine hydroxymethyltransferase: glyA.
* 2-Phospho-D-glycerate <=> 3-Phospho-D-glycerate (R01518, EC 5.4.2.11). Catalysed by 2,3-bisphosphoglycerate-dependent phosphoglycerate mutase: gpmA (RALTA_A0276); 2,3-bisphosphoglycerate-dependent phosphoglycerate mutase: RALTA_A0449.
* Formate => CO2. Formate + NAD+ <=> H+ + CO2 + NADH (R00519, EC 1.17.1.9). Catalysed by formate dehydrogenase major subunit: fdsA (RALTA_A0599), fdhA1 (RALTA_A2419), fdwA (RALTA_B1495); formate dehydrogenase iron-sulfur subunit: fdhB (RALTA_A2418), fdoH (RALTA_B1683), fdsB (RALTA_A0598); formate dehydrogenase subunit delta: fdsD (RALTA_A0601); formate dehydrogenase subunit gamma: fdhC (RALTA_A2416), fdsG (RALTA_A0597), fdoI (RALTA_B1684); formate dehydrogenase beta subunit: fdwB (RALTA_B1496).
* Pyruvate => Phosphoenolpyruvate. ATP + Pyruvate + H2O <=> AMP + Phosphoenolpyruvate + Orthophosphate (R00199, EC 2.7.9.2). Catalysed by pyruvate, water dikinase: pps (RALTA_A1674).
* S-(Hydroxymethyl)glutathione => S-Formylglutathione. S-(Hydroxymethyl)glutathione + NAD+ <=> S-Formylglutathione + NADH + H+ (R06983, EC 1.1.1.284). Catalysed by S-(hydroxymethyl)glutathione dehydrogenase / alcohol dehydrogenase: adhC (RALTA_B1113), RALTA_B2189.
* S-Formylglutathione => Formate. S-Formylglutathione + H2O <=> Formate + Glutathione (R00527, EC 3.1.2.12). Catalysed by S-formylglutathione hydrolase: RALTA_B1112.

## Modules complete in this genome
* Serine biosynthesis, glycerate-3P => serine (M00020)
